Organism: Malus domestica
Source: MapMan bin assignment (PLAZA 5.0)

Component (2):
MD13G1219900, MD16G1225300

Component (5):
MD02G1006000, MD02G1005900, MD15G1042000, MD08G1055400, MD15G1150600

MapMan bin: Protein biosynthesis > translation initiation > mRNA loading > eIF-iso4F unwinding complex
Identifier: 17.4.2.4
Parent bin: Protein biosynthesis > translation initiation > mRNA loading
Child terms with annotated genes: Protein biosynthesis > translation initiation > mRNA loading > eIF-iso4F unwinding complex > component eIF-iso4E (2); Protein biosynthesis > translation initiation > mRNA loading > eIF-iso4F unwinding complex > component eIF-iso4G (5)
